Nucleotide Salvage Pathway in Rickettsia bellii RML369 C
Subsystem of EMBL GEMs Rickettsia bellii RML369 C, a genome-scale metabolic model of Rickettsia bellii RML369 C. It holds 48 reactions and 18 genes.
The model file names no subsystems; reactions are grouped by the subsystem or pathway that their identifiers have in BiGG, VMH, KEGG or MetaCyc, so a group may be only a fragment of its pathway.

- AMP + ATP <-> 2 ADP in the cytosol. Adenylate kinase (EC 2.7.4.3), encoded by WP_011477700.1.
- AMP + GTP <-> ADP + GDP in the cytosol. Adentylate kinase (GTP) (EC 2.7.4.4), encoded by WP_011477700.1.
- AMP + ITP <-> ADP + IDP in the cytosol. Adentylate kinase (ITP), encoded by WP_011477700.1.
- Adenosine + ATP -> ADP + AMP + H+ in the cytosol. Adenosine kinase (EC 2.7.1.74), encoded by WP_011477700.1.
- ATP + CMP <-> ADP + CDP in the cytosol. Cytidylate kinase (CMP) (EC 2.7.4.25), encoded by WP_011477103.1 or WP_011477790.1.
- ATP + CDP <-> ADP + CTP in the cytosol. Nucleoside-diphosphate kinase (ATP:CDP) (EC 2.7.4.6), encoded by WP_011478003.1.
- CTP + H2O -> CMP + H+ + Diphosphate in the cytosol. Nucleoside triphosphate pyrophosphorylase (ctp) (EC 3.6.1.8), encoded by WP_011477160.1.
- CDP + Reduced thioredoxin -> DCDP + H2O + Oxidized thioredoxin in the cytosol. Ribonucleoside-diphosphate reductase (CDP) (EC 1.17.4.1), encoded by WP_011477401.1 or (WP_011477400.1 and WP_011477401.1).
- ATP + DCMP <-> ADP + DCDP in the cytosol. Cytidylate kinase (dCMP) (EC 2.7.4.25), encoded by WP_011477103.1 or WP_011477790.1.
- ATP + DCDP <-> ADP + DCTP in the cytosol. Nucleoside-diphosphate kinase (ATP:dCDP) (EC 2.7.4.6), encoded by WP_011478003.1.
- DCTP + H+ + H2O -> DUTP + Ammonium in the cytosol. DCTP deaminase (EC 3.5.4.13), encoded by WP_011477948.1.
- DUTP + H2O -> DUMP + H+ + Diphosphate in the cytosol. DUTP diphosphatase (EC 3.6.1.23), encoded by WP_011477024.1 or WP_011477160.1.
- ATP + DUMP <-> ADP + DUDP in the cytosol. Uridylate kinase (dUMP) (EC 2.7.4.9), encoded by WP_011476931.1 or WP_011477103.1 or WP_011477790.1.
- ATP + DUDP <-> ADP + DUTP in the cytosol. Nucleoside-diphosphate kinase (ATP:dUDP) (EC 2.7.4.6), encoded by WP_011478003.1.
- DCTP + H2O -> DCMP + H+ + Diphosphate in the cytosol. Nucleoside triphosphate pyrophosphorylase (dctp) (EC 3.6.1.65), encoded by WP_011477160.1.
- 2 GTP -> 2 Diphosphate + Cyclic diguanosine monophosphate in the cytosol. Diguanylate cyclase, encoded by WP_011477004.1 or WP_011477634.1 or WP_011477946.1 or WP_041804697.1.
- GTP + 2 H2O -> GMP + 2 H+ + 2 Phosphate in the cytosol. GTP diphosphohydrolase (EC 3.6.1.5), encoded by WP_011477474.1.
- ATP + GMP <-> ADP + GDP in the cytosol. Guanylate kinase (GMP:ATP) (EC 2.7.4.8), encoded by WP_011476830.1.
- GMP + H2O -> Guanosine + Phosphate in the cytosol. 5'-nucleotidase (GMP) (EC 3.1.3.5), no gene assigned.
- Guanosine + Phosphate <-> Guanine + Alpha-D-Ribose 1-phosphate in the cytosol. Purine-nucleoside phosphorylase (Guanosine) (EC 2.4.2.15), no gene assigned.
- Guanine + H+ + H2O -> Ammonium + Xanthine in the cytosol. Guanine deaminase (EC 3.5.4.3), no gene assigned.
- H2O + NAD+ + Xanthine -> H+ + NADH + Urate in the cytosol. Xanthine dehydrogenase (EC 1.17.1.4), no gene assigned.
- Deoxyguanosine + Phosphate <-> 2-Deoxy-D-ribose 1-phosphate + Guanine in the cytosol. Purine-nucleoside phosphorylase (Deoxyguanosine) (EC 2.4.2.4), no gene assigned.
- Deoxyadenosine + Phosphate <-> 2-Deoxy-D-ribose 1-phosphate + Adenine in the cytosol. Purine-nucleoside phosphorylase (Deoxyadenosine) (EC 2.4.2.1), no gene assigned.
- Phosphate + Thymidine <-> 2-Deoxy-D-ribose 1-phosphate + Thymine in the cytosol. Thymidine phosphorylase (EC 2.4.2.4), no gene assigned.
- Adenine + 5-Phospho-alpha-D-ribose 1-diphosphate -> AMP + Diphosphate in the cytosol. Adenine phosphoribosyltransferase (EC 2.4.2.8), no gene assigned.
- GTP + H+ + H2O -> Ammonium + XTP in the cytosol. GTP amine hydrolysis (spontaneous), spontaneous (no gene).
- H2O + XTP -> H+ + Diphosphate + Xanthosine 5'-phosphate in the cytosol. Nucleoside triphosphate pyrophosphorylase (xtp) (EC 3.6.1.66), no gene assigned.
- H2O + 5-Phosphoguanylyl(3->5)guanosine -> 2 GMP + H+ in the cytosol. Linear diguanylate phosphodiesterase, no gene assigned.
- ATP + GDP <-> ADP + GTP in the cytosol. Nucleoside-diphosphate kinase (ATP:GDP) (EC 2.7.4.6), encoded by WP_011478003.1.
- ATP + UDP <-> ADP + UTP in the cytosol. Nucleoside-diphosphate kinase (ATP:UDP) (EC 2.7.4.6), encoded by WP_011478003.1.
- H2O + UTP -> H+ + Diphosphate + UMP in the cytosol. Nucleoside triphosphate pyrophosphorylase (utp) (EC 3.6.1.8), encoded by WP_011477160.1.
- ATP + UMP <-> ADP + UDP in the cytosol. UMP kinase (EC 2.7.4.4), encoded by WP_011477103.1 or WP_011477790.1.
- GTP + H2O -> GMP + H+ + Diphosphate in the cytosol. Nucleoside triphosphate pyrophosphorylase (gtp) (EC 3.6.1.8), encoded by WP_011477160.1.
- ATP + H2O -> AMP + H+ + Diphosphate in the cytosol. Nucleoside triphosphate pyrophosphorylase (atp) (EC 3.6.1.8), encoded by WP_011477160.1.
- ADP + Reduced thioredoxin -> DADP + H2O + Oxidized thioredoxin in the cytosol. Ribonucleoside-diphosphate reductase (ADP) (EC 1.17.4.1), encoded by WP_011477401.1 or (WP_011477400.1 and WP_011477401.1).
- ATP + DAMP <-> ADP + DADP in the cytosol. Deoxyadenylate kinase (EC 2.7.4.3), encoded by WP_011476860.1 or WP_011477700.1.
- ATP + DADP <-> ADP + DATP in the cytosol. Nucleoside-diphosphate kinase (ATP:dADP) (EC 2.7.4.6), encoded by WP_011478003.1.
- DATP + H2O -> DAMP + H+ + Diphosphate in the cytosol. Nucleoside triphosphate pyrophosphorylase (datp) (EC 3.6.1.19), encoded by WP_011477160.1.
- GDP + Reduced thioredoxin -> DGDP + H2O + Oxidized thioredoxin in the cytosol. Ribonucleoside-diphosphate reductase (GDP) (EC 1.17.4.1), encoded by WP_011477401.1 or (WP_011477400.1 and WP_011477401.1).
- ATP + DGMP <-> ADP + DGDP in the cytosol. Deoxyguanylate kinase (dGMP:ATP) (EC 2.7.4.8), encoded by WP_011476830.1.
- ATP + DGDP <-> ADP + DGTP in the cytosol. Nucleoside-diphosphate kinase (ATP:dGDP) (EC 2.7.4.6), encoded by WP_011478003.1.
- DGTP + H2O -> DGMP + H+ + Diphosphate in the cytosol. Nucleoside triphosphate pyrophosphorylase (dgtp) (EC 3.6.1.19), encoded by WP_011477160.1.
- DGTP + H2O -> Deoxyguanosine + Inorganic triphosphate in the cytosol. Nucleoside triphosphate tripolyhydrolase (EC 3.1.5.1), encoded by WP_011477952.1.
- Reduced thioredoxin + UDP -> DUDP + H2O + Oxidized thioredoxin in the cytosol. Ribonucleoside-diphosphate reductase (UDP) (EC 1.17.4.1), encoded by WP_011477401.1 or (WP_011477400.1 and WP_011477401.1).
- ATP + DTMP <-> ADP + DTDP in the cytosol. DTMP kinase (EC 2.7.4.9), encoded by WP_011476931.1.
- ATP + DTDP <-> ADP + DTTP in the cytosol. Nucleoside-diphosphate kinase (ATP:dTDP) (EC 2.7.4.6), encoded by WP_011478003.1.
- DTTP + H2O -> DTMP + H+ + Diphosphate in the cytosol. Nucleoside triphosphate pyrophosphorylase (dttp) (EC 3.6.1.19), encoded by WP_011477160.1.